Organism: Setaria viridis
Source: MapMan bin assignment (PLAZA 5.0)

Genes assigned to this bin (5):
LOC117837773, LOC117844870, LOC117848601, LOC117851783, LOC117851804

MapMan bin: Chromatin organisation > DNA methylation > ROS1-mediated DNA demethylation > methylcytosine-specific DNA glycosylase (ROS1)
Identifier: 12.5.3.1
Parent bin: Chromatin organisation > DNA methylation > ROS1-mediated DNA demethylation
